Inorganic Ion Transport and Metabolism in Azospirillum halopraeferens DSM 3675
Subsystem of EMBL GEMs Azospirillum halopraeferens DSM 3675, a genome-scale metabolic model of Azospirillum halopraeferens DSM 3675. It holds 41 reactions and 39 genes.
The model file names no subsystems; reactions are grouped by the subsystem or pathway that their identifiers have in BiGG, VMH, KEGG or MetaCyc, so a group may be only a fragment of its pathway.

1. Arsenate reductase (ASR), EC 1.20.4.1
   Arsenate + 2 Reduced glutathione => Arsenite + Oxidized glutathione + H2O  (cytosol)
   Genes: WP_029007156.1

2. Calcium / sodium antiporter (1:1) (CAt6pp)
   Calcium [cytosol] + Sodium [periplasm] <=> Sodium [cytosol] + Calcium [periplasm]
   Genes: WP_029009360.1

3. Chloride transport out via proton antiport (2:1) (periplasm) (CLt3_2pp)
   H+ [cytosol] + 2 Chloride [periplasm] => 2 Chloride [cytosol] + H+ [periplasm]
   Genes: WP_029011128.1

4. Cuprous Oxidase (Cu+1) (CU1Opp), EC 1.16.3
   4 Cu+ + 4 H+ + O2 => 4 Cu2+ + 2 H2O  (periplasm)
   Genes: WP_029010736.1 or WP_035693228.1

5. Copper (Cu+2) ABC transporter (periplasm) (CU2abcpp), EC 3.6.3.4
   ATP [cytosol] + Cu2+ [cytosol] + H2O [cytosol] => ADP [cytosol] + H+ [cytosol] + Phosphate [cytosol] + Cu2+ [periplasm]
   Genes: WP_029007246.1 or WP_051341042.1

6. FMNH2-dependent monooxygenase (ethanesulfonate) (FDMO3)
   Ethanesulfonate + Reduced FMN + O2 => Acetaldehyde + FMN + H+ + H2O + Sulfite  (cytosol)

7. Mercury (Hg+2) ABC transporter (periplasm) (HG2abcpp)
   ATP [cytosol] + H2O [cytosol] + Hg2+ [cytosol] => ADP [cytosol] + H+ [cytosol] + Phosphate [cytosol] + Hg2+ [periplasm]
   Genes: WP_051341042.1

8. Mercury (Hg+2) transport out via proton antiport (periplasm) (HG2t3pp)
   Hg2+ [cytosol] + H+ [periplasm] => H+ [cytosol] + Hg2+ [periplasm]
   Genes: WP_051340695.1

9. Magnesium (+2) transport in via diffusion (MG2tpp)
   Magnesium [periplasm] => Magnesium [cytosol]
   Genes: WP_029009524.1

10. Magnesium (Mg+2) ABC transporter (ubtake, periplasm) (MG2uabcpp), EC 3.6.3.2
   ATP [cytosol] + H2O [cytosol] + Magnesium [periplasm] => ADP [cytosol] + H+ [cytosol] + Magnesium [cytosol] + Phosphate [cytosol]
   Genes: WP_029007233.1 or WP_029009157.1

11. Manganese (Mn+2) transport out via proton antiport (periplasm) (MN2t3pp)
   Mn2+ [cytosol] + H+ [periplasm] => H+ [cytosol] + Mn2+ [periplasm]
   Genes: WP_029009247.1 or WP_051340695.1

12. Molybdate transport via ABC system (periplasm) (MOBDabcpp), EC 3.6.3.29
   ATP [cytosol] + H2O [cytosol] + Molybdate [periplasm] => ADP [cytosol] + H+ [cytosol] + Molybdate [cytosol] + Phosphate [cytosol]
   Genes: (WP_029010037.1 and WP_029010038.1 and WP_029010039.1) or (WP_029008660.1 and WP_029008661.1 and WP_029008662.1 and WP_029010536.1)

13. Nitrious oxide transport (diffusion) (N2Otpp)
   Nitrous oxide [periplasm] <=> Nitrous oxide [cytosol]
   Genes: none (spontaneous)

14. Sodium proton antiporter (H:NA is 2) (periplasm) (NAt3_2pp)
   Sodium [cytosol] + 2 H+ [periplasm] => 2 H+ [cytosol] + Sodium [periplasm]
   Genes: WP_029007768.1 or WP_051340750.1

15. Sodium transport out via proton antiport (cytoplasm to periplasm) (NAt3pp)
   Sodium [cytosol] + H+ [periplasm] => H+ [cytosol] + Sodium [periplasm]
   Genes: WP_029006734.1 or WP_029010176.1 or WP_029011059.1 or WP_051340225.1 or WP_051340883.1

16. Ammonia reversible transport (periplasm) (NH4tpp)
   Ammonium [periplasm] <=> Ammonium [cytosol]
   Genes: WP_029010317.1 (can also be spontaneous)

17. NO transport (diffusion) (NOtpp)
   Nitric oxide [periplasm] <=> Nitric oxide [cytosol]
   Genes: none (spontaneous)

18. O2 transport via diffusion (periplasm) (O2tpp)
   O2 [periplasm] <=> O2 [cytosol]
   Genes: none (spontaneous)

19. Salmochelin S4 Fe III transport via ABC system periplasm (SALCHS4FEabcpp)
   ATP [cytosol] + H2O [cytosol] + Salmochelin-S4-Fe-III [periplasm] => ADP [cytosol] + H+ [cytosol] + Phosphate [cytosol] + Salmochelin-S4-Fe-III [cytosol]

20. Salmochelin S4 Fe III reduction Fe III unloading (SALCHS4FER2)
   Reduced FMN + 2 Salmochelin-S4-Fe-III => 2 Fe2+ + FMN + 2 H+ + 2 Salmochelin-S4  (cytosol)

21. Iron (Fe+2) transport out via proton antiport (periplasm) (FE2t3pp)
   Fe2+ [cytosol] + H+ [periplasm] => H+ [cytosol] + Fe2+ [periplasm]
   Genes: WP_051340695.1

22. Iron (II) transport via ABC system (periplasm) (FE2abcpp)
   ATP [cytosol] + H2O [cytosol] + Fe2+ [periplasm] => ADP [cytosol] + Fe2+ [cytosol] + H+ [cytosol] + Phosphate [cytosol]
   Genes: WP_029009797.1

23. Ferroxidase (FEROpp), EC 1.16.3.1
   4 Fe2+ + 4 H+ + O2 => 4 Fe3+ + 2 H2O  (periplasm)
   Genes: WP_029010736.1 or WP_035693228.1

24. Iron (III) transport via ABC system (periplasm to cytoplasm) (FE3abcpp), EC 3.6.3.30
   ATP [cytosol] + H2O [cytosol] + Fe3+ [periplasm] => ADP [cytosol] + Fe3+ [cytosol] + H+ [cytosol] + Phosphate [cytosol]
   Genes: WP_029008473.1 and WP_029011051.1 and WP_084536955.1

25. Salmochelin S4 transport secretion periplasm (SALCHS4tex)
   H+ [periplasm] + Salmochelin-S4 [periplasm] => H+ [cytosol] + Salmochelin-S4 [extracellular space]

26. Sulfate transport via ABC system (periplasm) (SULabcpp), EC 3.6.3.25
   ATP [cytosol] + H2O [cytosol] + Sulfate [periplasm] => ADP [cytosol] + H+ [cytosol] + Phosphate [cytosol] + Sulfate [cytosol]
   Genes: (WP_029010037.1 and WP_029010038.1 and WP_029010039.1) or (WP_029008660.1 and WP_029008661.1 and WP_029008662.1 and WP_029010536.1)

27. Thiosulfate transport via ABC system (periplasm) (TSULabcpp), EC 3.6.3.25
   ATP [cytosol] + H2O [cytosol] + Thiosulfate [periplasm] => ADP [cytosol] + H+ [cytosol] + Phosphate [cytosol] + Thiosulfate [cytosol]
   Genes: WP_029008660.1 and WP_029008661.1 and WP_029008662.1 and WP_029010536.1

28. Cadmium (Cd+2) ABC transporter (periplasm) (CD2abcpp), EC 3.6.3.46
   ATP [cytosol] + Cadmium [cytosol] + H2O [cytosol] => ADP [cytosol] + H+ [cytosol] + Phosphate [cytosol] + Cadmium [periplasm]
   Genes: WP_051341042.1

29. Cadmium (+2) transport in via permease (no H+) (CD2tpp)
   Cadmium [periplasm] => Cadmium [cytosol]

30. Cadmium (Cd+2) transport out via proton antiport (periplasm) (CD2t3pp)
   Cadmium [cytosol] + H+ [periplasm] => H+ [cytosol] + Cadmium [periplasm]
   Genes: WP_029009247.1 or WP_051340695.1

31. Cobalt (Co+2) ABC transporter (periplasm) (COBALT2abcpp)
   ATP [cytosol] + Co2+ [cytosol] + H2O [cytosol] => ADP [cytosol] + H+ [cytosol] + Phosphate [cytosol] + Co2+ [periplasm]
   Genes: WP_029007246.1 or WP_051341042.1

32. Cobalt transport in via permease (no H+) (COBALT2tpp)
   Co2+ [periplasm] => Co2+ [cytosol]
   Genes: WP_029009524.1

33. Cobalt (Co+2) transport out via proton antiport (periplasm) (COBALT2t3pp)
   Co2+ [cytosol] + H+ [periplasm] => H+ [cytosol] + Co2+ [periplasm]
   Genes: WP_029009247.1 or WP_051340695.1

34. Potassium transport in via proton symport (periplasm) (Kt2pp)
   H+ [periplasm] + Potassium [periplasm] => H+ [cytosol] + Potassium [cytosol]
   Genes: WP_029007942.1 or (WP_029007942.1 and WP_084536794.1)

35. Potassium transport out via proton antiport (periplasm) (Kt3pp)
   Potassium [cytosol] + H+ [periplasm] => H+ [cytosol] + Potassium [periplasm]
   Genes: WP_029009879.1 or WP_029010176.1 or WP_029010459.1 or WP_051340191.1 or WP_051340883.1

36. Nickle (Ni+2) ABC transporter (periplasm) (NI2abcpp), EC 3.6.3.24
   ATP [cytosol] + H2O [cytosol] + Nickel [cytosol] => ADP [cytosol] + H+ [cytosol] + Phosphate [cytosol] + Nickel [periplasm]
   Genes: WP_051341042.1

37. Nickel (+2) transport in via permease (no H+) (NI2tpp)
   Nickel [periplasm] => Nickel [cytosol]
   Genes: WP_029009524.1

38. Nickle (Ni+2) transport out via proton antiport (periplasm) (NI2t3pp)
   Nickel [cytosol] + H+ [periplasm] => H+ [cytosol] + Nickel [periplasm]
   Genes: WP_029009247.1 or WP_051340695.1

39. Zinc (Zn+2) ABC transporter, efflux (periplasm) (ZN2abcpp), EC 3.6.3.5
   ATP [cytosol] + H2O [cytosol] + Zinc [cytosol] => ADP [cytosol] + H+ [cytosol] + Phosphate [cytosol] + Zinc [periplasm]
   Genes: WP_051341042.1

40. Zinc (Zn+2) transport via ABC system (periplasm) (ZNabcpp), EC 3.6.3.5
   ATP [cytosol] + H2O [cytosol] + Zinc [periplasm] => ADP [cytosol] + H+ [cytosol] + Phosphate [cytosol] + Zinc [cytosol]
   Genes: WP_029010901.1 and WP_029010902.1 and WP_029010903.1

41. Zinc (Zn+2) transport out via proton antiport (periplasm) (ZN2t3pp)
   Zinc [cytosol] + H+ [periplasm] => H+ [cytosol] + Zinc [periplasm]
   Genes: WP_029009247.1 or WP_051340695.1